Gut microbiome atlas model msp_0599: Ether lipid metabolism
Organism: unclassified Prevotella (metagenomic species pangenome msp_0599)
3 reactions.
The model file names no subsystems; reactions are grouped by the subsystem or pathway that their identifiers have in BiGG, VMH, KEGG or MetaCyc, so a group may be only a fragment of its pathway.

reaction | equation | compartment | EC | gene rule | PMID
rxn06663 | NADPH + H+ + O-Alkylglycerone phosphate => NADP + 1-Alkyl-sn-glycero-3-phosphate | cytosol | 1.1.1.101 | - | -
Acetyl-CoA:1-alkyl-sn-glycero-3-phosphate 2-O-acetyltransferase | Acyl-CoA + 1-Alkyl-sn-glycero-3-phosphate => CoA + 2-Acyl-1-alkyl-sn-glycero-3-phosphate | cytosol | 2.3.1.51 | - | -
rxn07262 | H2O + H+ + Plasmenylethanolamine => Aminoethanol + 2-Acyl-1-(1-alkenyl)-sn-glycero-3-phosphate | cytosol | 3.1.4.4 | - | -